A KEGG organism pathway
Organism: Alcaligenes aquatilis (Prokaryotes > Bacteria > Betaproteobacteria > Alcaligenes)
The steps and any description are KEGG's general ones. This genome's genes are matched to them by orthology.
Only part of this genome's gene assignments is listed here.

Reaction sequence 1 (genes listed for only part of it)
Step 1: L-Leucine <=> 4-Methyl-2-oxopentanoate. L-Leucine + 2-Oxoglutarate <=> 4-Methyl-2-oxopentanoate + L-Glutamate (R01090, EC 2.6.1.42). Catalysed by branched-chain amino acid aminotransferase: D3M96_01455.
Step 2: 4-Methyl-2-oxopentanoate + Enzyme N6-(lipoyl)lysine => [Dihydrolipoyllysine-residue (2-methylpropanoyl)transferase] S-(3-methylbutanoyl)dihydrolipoyllysine. Reaction R07601 then R07602.
Step 3: [Dihydrolipoyllysine-residue (2-methylpropanoyl)transferase] S-(3-methylbutanoyl)dihydrolipoyllysine => 3-Methylbutanoyl-CoA + Enzyme N6-(dihydrolipoyl)lysine. Reaction R04097.
Step 4: Enzyme N6-(dihydrolipoyl)lysine => Enzyme N6-(lipoyl)lysine. Enzyme N6-(dihydrolipoyl)lysine + NAD+ <=> Enzyme N6-(lipoyl)lysine + NADH + H+ (R07618, EC 1.8.1.4). Catalysed by dihydrolipoyl dehydrogenase: lpdA (D3M96_06510), lpdA (D3M96_11140), D3M96_11195.
Step 5: From the product of step 3: 3-Methylbutanoyl-CoA => 3-Methylcrotonyl-CoA. 3-Methylbutanoyl-CoA + FAD <=> 3-Methylcrotonyl-CoA + FADH2 (R04095, EC 1.3.8.4, 1.3.8.7). Catalysed by acyl-CoA dehydrogenase: D3M96_02000, D3M96_09385; isovaleryl-CoA dehydrogenase: D3M96_00580.
Step 6: 3-Methylcrotonyl-CoA => 3-Methylglutaconyl-CoA. ATP + 3-Methylcrotonyl-CoA + HCO3- <=> ADP + Orthophosphate + 3-Methylglutaconyl-CoA (R04138, EC 6.4.1.4). Catalysed by 3-methylcrotonyl-CoA carboxylase alpha subunit: D3M96_00560; 3-methylcrotonyl-CoA carboxylase beta subunit: D3M96_00565.
Step 7: 3-Methylglutaconyl-CoA <=> (S)-3-Hydroxy-3-methylglutaryl-CoA. (S)-3-Hydroxy-3-methylglutaryl-CoA <=> 3-Methylglutaconyl-CoA + H2O (R02085, EC 4.2.1.18). Catalysed by methylglutaconyl-CoA hydratase: D3M96_16245.
Step 8: (S)-3-Hydroxy-3-methylglutaryl-CoA => Acetoacetate. (S)-3-Hydroxy-3-methylglutaryl-CoA <=> Acetyl-CoA + Acetoacetate (R01360, EC 4.1.3.4). Catalysed by hydroxymethylglutaryl-CoA lyase: D3M96_00995.

Further reactions
* (S)-2-Methylbutanoyl-CoA => 2-Methylbut-2-enoyl-CoA. (S)-2-Methylbutanoyl-CoA + Acceptor <=> 2-Methylbut-2-enoyl-CoA + Reduced acceptor (R03172, EC 1.3.8.7). Catalysed by acyl-CoA dehydrogenase: D3M96_02000, D3M96_09385.
* 2-Methylbut-2-enoyl-CoA => (2S,3S)-3-Hydroxy-2-methylbutanoyl-CoA. (2S,3S)-3-Hydroxy-2-methylbutanoyl-CoA <=> 2-Methylbut-2-enoyl-CoA + H2O (R04204, EC 4.2.1.17). Catalysed by enoyl-CoA hydratase: D3M96_17810; 3-hydroxyacyl-CoA dehydrogenase / enoyl-CoA hydratase / 3-hydroxybutyryl-CoA epimerase: D3M96_19410.
* (2S,3S)-3-Hydroxy-2-methylbutanoyl-CoA <=> 2-Methylacetoacetyl-CoA. (2S,3S)-3-Hydroxy-2-methylbutanoyl-CoA + NAD+ <=> 2-Methylacetoacetyl-CoA + NADH + H+ (R04203, EC 1.1.1.35). Catalysed by 3-hydroxyacyl-CoA dehydrogenase / enoyl-CoA hydratase / 3-hydroxybutyryl-CoA epimerase: D3M96_19410.
* 2-Methylacetoacetyl-CoA => Propanoyl-CoA + Acetyl-CoA. Propanoyl-CoA + Acetyl-CoA <=> CoA + 2-Methylacetoacetyl-CoA (R00927, EC 2.3.1.16). Catalysed by acetyl-CoA acyltransferase: D3M96_18325.
* Acetyl-CoA <=> Acetoacetyl-CoA. 2 Acetyl-CoA <=> CoA + Acetoacetyl-CoA (R00238, EC 2.3.1.16, 2.3.1.9). Catalysed by acetyl-CoA C-acetyltransferase: D3M96_00570, D3M96_11250, D3M96_11255, D3M96_14880, D3M96_19405; acetyl-CoA acyltransferase: D3M96_18325.
* 2-Methylpropanoyl-CoA => 2-Methylprop-2-enoyl-CoA. 2-Methylpropanoyl-CoA + Acceptor <=> 2-Methylprop-2-enoyl-CoA + Reduced acceptor (R02661, EC 1.3.8.7). Catalysed by acyl-CoA dehydrogenase: D3M96_02000, D3M96_09385.
* 2-Methylprop-2-enoyl-CoA => (S)-3-Hydroxyisobutyryl-CoA. 2-Methylprop-2-enoyl-CoA + H2O <=> (S)-3-Hydroxyisobutyryl-CoA (R04224, EC 4.2.1.17). Catalysed by enoyl-CoA hydratase: D3M96_17810; 3-hydroxyacyl-CoA dehydrogenase / enoyl-CoA hydratase / 3-hydroxybutyryl-CoA epimerase: D3M96_19410.
* (S)-3-Hydroxyisobutyrate <=> (S)-Methylmalonate semialdehyde. (S)-3-Hydroxyisobutyrate + NAD+ <=> (S)-Methylmalonate semialdehyde + NADH + H+ (R05066, EC 1.1.1.31). Catalysed by 3-hydroxyisobutyrate dehydrogenase: mmsB (D3M96_10960).
* (S)-Methylmalonate semialdehyde => Methylmalonate. (S)-Methylmalonate semialdehyde + NAD+ + H2O <=> Methylmalonate + NADH + H+ (R03869, EC 1.2.1.3). Catalysed by aldehyde dehydrogenase (NAD+): D3M96_04455.
* 3-Methylcrotonyl-CoA <=> 3-Hydroxyisovaleryl-CoA. 3-Hydroxyisovaleryl-CoA <=> 3-Methylcrotonyl-CoA + H2O (R04137, EC 4.2.1.17). Catalysed by enoyl-CoA hydratase: D3M96_17810; 3-hydroxyacyl-CoA dehydrogenase / enoyl-CoA hydratase / 3-hydroxybutyryl-CoA epimerase: D3M96_19410.
* Acetoacetate <=> Acetoacetyl-CoA. Succinyl-CoA + Acetoacetate <=> Succinate + Acetoacetyl-CoA (R00410, EC 2.8.3.5). Catalysed by 3-oxoacid CoA-transferase subunit A: D3M96_13565; 3-oxoacid CoA-transferase subunit B: D3M96_13560.
* L-Valine <=> 3-Methyl-2-oxobutanoic acid. L-Valine + 2-Oxoglutarate <=> 3-Methyl-2-oxobutanoic acid + L-Glutamate (R01214, EC 2.6.1.42). Catalysed by branched-chain amino acid aminotransferase: D3M96_01455.
* 2-Methyl-3-oxopropanoate => Propanoyl-CoA. 2-Methyl-3-oxopropanoate + CoA + NAD+ <=> Propanoyl-CoA + CO2 + NADH + H+ (R00922, EC 1.2.1.27). Catalysed by malonate-semialdehyde dehydrogenase (acetylating) / methylmalonate-semialdehyde dehydrogenase: mmsA (D3M96_11880), mmsA (D3M96_13615).
* L-Isoleucine <=> (S)-3-Methyl-2-oxopentanoic acid. L-Isoleucine + 2-Oxoglutarate <=> (S)-3-Methyl-2-oxopentanoic acid + L-Glutamate (R02199, EC 2.6.1.42). Catalysed by branched-chain amino acid aminotransferase: D3M96_01455.
* L-3-Aminoisobutanoate <=> (S)-Methylmalonate semialdehyde. L-Alanine + (S)-Methylmalonate semialdehyde <=> Pyruvate + L-3-Aminoisobutanoate (R04187, EC 2.6.1.18). Catalysed by beta-alanine--pyruvate transaminase: D3M96_15060.

The pathway described above: Valine, leucine and isoleucine degradation - Alcaligenes aquatilis
KEGG pathway aaqu00280
Class: Metabolism > Amino acid metabolism
